Heme biosynthesis in Pirellulimonas nuda Pla175

Genome GCF_007750855.1 (Planctomycetota); 10 of 14 orthologous groups present.

- GlnS, Glutamyl-tRNA synthetase (COG0008; EC 6.1.1.17): Pla175_RS05570 (WP_145281930.1, 555 aa), Pla175_RS08190 (WP_145283026.1, 528 aa), Pla175_RS18325 (WP_197526969.1, 314 aa)
  tRNA(Glu) + L-glutamate + ATP = L-glutamyl-tRNA(Glu) + AMP + diphosphate
- HemA, Glutamyl-tRNA reductase (COG0373; EC 1.2.1.70): Pla175_RS03575 (WP_145281324.1, 425 aa)
  (S)-4-amino-5-oxopentanoate + tRNA(Glu) + NADP(+) = L-glutamyl-tRNA(Glu) + NADPH + H(+)
- HemL, Glutamate-1-semialdehyde aminotransferase (COG0001; EC 5.4.3.8): Pla175_RS14415 (WP_145286276.1, 439 aa), Pla175_RS16100 (WP_145287215.1, 426 aa)
  (S)-4-amino-5-oxopentanoate = 5-aminolevulinate
- HemB, Delta-aminolevulinic acid dehydratase (porphobilinogen synthase) (COG0113; EC 4.2.1.24): Pla175_RS17100 (WP_145287829.1, 332 aa)
  2 5-aminolevulinate = porphobilinogen + 2 H2O + H(+)
- HemC, Porphobilinogen deaminase (COG0181; EC 2.5.1.61): Pla175_RS18375 (WP_145288579.1, 306 aa)
  4 porphobilinogen + H2O = hydroxymethylbilane + 4 NH4(+)
- HemD, Uroporphyrinogen-III synthase (COG1587; EC 4.2.1.75): Pla175_RS02260 (WP_145280936.1, 644 aa), Pla175_RS04865 (WP_145281646.1, 509 aa)
  hydroxymethylbilane = uroporphyrinogen III + H2O
- HemE, Uroporphyrinogen-III decarboxylase (COG0407; EC 4.1.1.37): Pla175_RS02260 (WP_145280936.1, 644 aa)
  uroporphyrinogen III + 4 H(+) = coproporphyrinogen III + 4 CO2
- HemN, Coproporphyrinogen III oxidase, SAM-dependent (COG0635; EC 1.3.98.3): Pla175_RS08325 (WP_145283076.1, 443 aa), Pla175_RS22135 (WP_145290826.1, 377 aa)
  coproporphyrinogen III + 2 S-adenosyl-L-methionine = protoporphyrinogen IX + 2 5'-deoxyadenosine + 2 L-methionine + 2 CO2
- HemY, Protoporphyrinogen IX oxidase (COG1232; EC 1.3.3.4): Pla175_RS10730 (WP_197527413.1, 464 aa), Pla175_RS15780 (WP_145287025.1, 485 aa), Pla175_RS16800 (WP_145287668.1, 486 aa)
  protoporphyrinogen IX + 3 O2 = protoporphyrin IX + 3 H2O2
- HemH, Protoheme ferro-lyase (ferrochelatase) (COG0276; EC 4.99.1.1): Pla175_RS16585 (WP_145287538.1, 338 aa)
Not found in this genome: HemF (COG0408), FldA (COG0716), HemJ (COG1981), CysG2 (COG1648)
